# Synaptic vesicle cycle - Eptesicus fuscus (big brown bat)
KEGG pathway efus04721
Organism: Eptesicus fuscus (big brown bat) (Eukaryotes > Animals > Mammals > Chiroptera)
Projected from a reference pathway through KEGG orthologs, so not all of it need apply to this organism.
Class: Organismal Systems > Nervous system

[Interactions and regulation (reference wiring, genes placed by orthology)]
- CLTA/CLTB/CLTC binds AP2A1 group (AP2A1, AP2A2, AP2B1, AP2M1, AP2S1, 103289707 [AP2B1]).
- RAB3A binds RIMS1.
- STXBP1 binds STX1A/STX1B/STX2.
- STX1A/STX1B/STX2 binds SNAP25.
- VAMP2 binds STX1A/STX1B/STX2.
- Calcium cation binds SYT1.
- STX1A/STX1B/STX2 binds VAMP2.

[Genes]
- DNM3 (103289961): dynamin-3 isoform X1 [K01528; EC 3.6.5.5]
- DNM1 (103296182): dynamin-1 isoform X1 [K01528; EC 3.6.5.5]
- ATP6V1H (103287637): V-type proton ATPase subunit H isoform X1 [K02144]
- ATP6V1A (103290693): V-type proton ATPase catalytic subunit A isoform X1 [K02145; EC 7.1.2.2]
- ATP6V0D1 (103284580): V-type proton ATPase subunit d 1 [K02146]
- ATP6V0D2 (103303359): V-type proton ATPase subunit d 2 [K02146]
- ATP6V1B1 (103291440): V-type H+-transporting ATPase subunit B [K02147]
- ATP6V1B2 (103299498): V-type H+-transporting ATPase subunit B [K02147]
- ATP6V1C1 (103292298): V-type H+-transporting ATPase subunit C [K02148]
- ATP6V1C2 (103305592): V-type H+-transporting ATPase subunit C [K02148]
- ATP6V1D (103283644): V-type H+-transporting ATPase subunit D [K02149]
- 129150274: V-type H+-transporting ATPase subunit D [K02149]
- ATP6V1E1 (103304089): V-type H+-transporting ATPase subunit E [K02150]
- ATP6V1E2 (103305421): V-type H+-transporting ATPase subunit E [K02150]
- ATP6V1F (103297337): V-type H+-transporting ATPase subunit F [K02151]
- ATP6V1G1 (103295662): V-type H+-transporting ATPase subunit G [K02152]
- ATP6V1G2 (103300481): V-type H+-transporting ATPase subunit G [K02152]
- ATP6V1G3 (103303893): V-type H+-transporting ATPase subunit G [K02152]
- ATP6V0E1 (103291547): V-type H+-transporting ATPase subunit e [K02153]
- 103292604: V-type H+-transporting ATPase subunit e [K02153]
- ATP6V0E2 (103297286): V-type H+-transporting ATPase subunit e [K02153]
- TCIRG1 (103290912): V-type proton ATPase 116 kDa subunit a 3 [K02154]
- ATP6V0A1 (103293091): V-type proton ATPase 116 kDa subunit a 1 isoform X1 [K02154]
- ATP6V0A4 (103294100): V-type proton ATPase 116 kDa subunit a 4 [K02154]
- ATP6V0A2 (103300388): V-type proton ATPase 116 kDa subunit a 2 isoform X2 [K02154]
- 103285747: V-type H+-transporting ATPase 16kDa proteolipid subunit [K02155]
- ATP6V0C (103290520): V-type proton ATPase 16 kDa proteolipid subunit c [K02155]
- ATP6V0B (103294810): V-type proton ATPase 21 kDa proteolipid subunit c'' isoform X1 [K03661]
- CACNA1A (103301061): voltage-dependent P/Q-type calcium channel subunit alpha-1A isoform X1 [K04344]
- STX1A (103286043): syntaxin-1A isoform X2 [K04560]
- CLTA (103286431): clathrin light chain A isoform X1 [K04644]
- CLTB (103287115): clathrin light chain B isoform X1 [K04645]
- CLTC (103293173): clathrin heavy chain 1 isoform X2 [K04646]
- CACNA1B (103296121): voltage-dependent N-type calcium channel subunit alpha-1B isoform X1 [K04849]
- SLC6A1 (103295614): solute carrier family 6 (neurotransmitter transporter, GABA) member 1 [K05034]
- SLC6A2 (103295852): solute carrier family 6 (neurotransmitter transporter, noradrenalin) member 2 [K05035]
- SLC6A3 (103305117): sodium-dependent dopamine transporter [K05036]
- 103288429: solute carrier family 6 (neurotransmitter transporter, serotonin) member 4 [K05037]
- SLC6A4 (103291745): solute carrier family 6 (neurotransmitter transporter, serotonin) member 4 [K05037]
- SLC6A5 (103292713): solute carrier family 6 (neurotransmitter transporter, glycine) member 5/9 [K05038]
- SLC6A9 (103294808): solute carrier family 6 (neurotransmitter transporter, glycine) member 5/9 [K05038]
- SLC6A11 (103295604): solute carrier family 6 (neurotransmitter transporter, GABA) member 11 [K05044]
- SLC6A12 (103303660): solute carrier family 6 (neurotransmitter transporter, betaine/GABA) member 12 [K05045]
- SLC6A13 (103303661): solute carrier family 6 (neurotransmitter transporter, GABA) member 13 [K05046]
- SLC1A1 (103289142): solute carrier family 1 (neuronal/epithelial high affinity glutamate transporter), member 1 [K05612]
- SLC1A2 (103290878): solute carrier family 1 (glial high affinity glutamate transporter), member 2 [K05613]
- SLC1A3 (103298087): solute carrier family 1 (glial high affinity glutamate transporter), member 3 [K05614]
- SLC1A6 (103300917): solute carrier family 1 (high affinity glutamate/aspartate transporter), member 6 [K05617]
- SLC1A7 (103284010): solute carrier family 1 (glutamate transporter), member 7 [K05618]
- NSF (103293256): vesicle-fusing ATPase isoform X1 [K06027; EC 3.6.4.6]
- RAB3A (103299548): ras-related protein Rab-3A isoform X1 [K07882]
- SLC18A2 (103288590): synaptic vesicular amine transporter [K08155]
- SLC18A1 (103299499): chromaffin granule amine transporter isoform X1 [K08155]
- STX1B (103296242): syntaxin-1B isoform X2 [K08486]
- STX2 (103300405): syntaxin-2 isoform X1 [K08486]
- AP2A1 (103297619): AP-2 complex subunit alpha-1 isoform X1 [K11824]
- AP2A2 (103302566): AP-2 complex subunit alpha-2 isoform X1 [K11824]
- 103289707: LOW QUALITY PROTEIN: AP-1 complex subunit beta-1-like [K11825]
- AP2B1 (103297155): AP-2 complex subunit beta isoform X1 [K11825]
- AP2M1 (103300641): AP-2 complex subunit mu [K11826]
- AP2S1 (103297689): AP-2 complex subunit sigma [K11827]
- SLC17A8 (103288972): MFS transporter, ACS family, solute carrier family 17 (sodium-dependent inorganic phosphate cotransporter), member 6/7/8 [K12302]
- SLC17A6 (103292710): MFS transporter, ACS family, solute carrier family 17 (sodium-dependent inorganic phosphate cotransporter), member 6/7/8 [K12302]
- SLC17A7 (103297633): MFS transporter, ACS family, solute carrier family 17 (sodium-dependent inorganic phosphate cotransporter), member 6/7/8 [K12302]
- VAMP2 (103296878): vesicle-associated membrane protein 2 isoform X2 [K13504]
- SLC18A3 (103292827): MFS transporter, DHA1 family, solute carrier family 18 (vesicular acetylcholine transporter), member A3 [K14636]
- SLC32A1 (103301439): vesicular inhibitory amino acid transporter [K15015]
- SYT1 (103288092): synaptotagmin-1 isoform X2 [K15290]
- RIMS1 (103285173): regulating synaptic membrane exocytosis protein 1 isoform X17 [K15291]
- STXBP1 (103296072): syntaxin-binding protein 1 [K15292]
- UNC13B (103286447): protein unc-13 homolog B isoform X3 [K15293]
- UNC13C (103287443): protein unc-13 homolog C isoform X2 [K15293]
- UNC13A (103299584): protein unc-13 homolog A isoform X1 [K15293]
- CPLX2 (103291536): complexin-2 [K15294]
- CPLX1 (103294520): complexin-1 [K15294]
- CPLX4 (103293281): complexin-4 [K15295]
- CPLX3 (103300188): complexin-3 [K15295]
- NAPA (103297677): alpha-soluble NSF attachment protein isoform X1 [K15296]
- SNAP25 (103285673): synaptosomal-associated protein 25 [K18211]
- DNM2 (103301120): dynamin-2 isoform X1 [K23484; EC 3.6.5.5]
